Organism: Microthlaspi erraticum. Proteins placed by automatic annotation (unreviewed entries).

Sub-pathway: 2-amino-4-hydroxy-6-hydroxymethyl-7,8-dihydropteridine diphosphate from 7,8-dihydroneopterin triphosphate
Step 3 of 4: dihydroneopterin aldolase (EC 4.1.2.25). Genes: MERR_LOCUS3377 (A0A6D2HNB6), MERR_LOCUS22230 (A0A6D2J5F6), MERR_LOCUS38012 (A0A6D2KTH7)
  7,8-dihydroneopterin = 6-hydroxymethyl-7,8-dihydropterin + glycolaldehyde [RHEA:10540]

Sub-pathway: 4-aminobenzoate from chorismate
Step 1 of 2: aminodeoxychorismate synthase (EC 2.6.1.85). Genes: MERR_LOCUS4923 (A0A6D2HMC3)
  chorismate + L-glutamine = 4-amino-4-deoxychorismate + L-glutamate [RHEA:11672]

Sub-pathway: 7,8-dihydrofolate from 2-amino-4-hydroxy-6-hydroxymethyl-7,8-dihydropteridine diphosphate and 4-aminobenzoate
Step 1 of 2: dihydropteroate synthase (EC 2.5.1.15); 2-amino-4-hydroxy-6-hydroxymethyldihydropteridine diphosphokinase (EC 2.7.6.3). Genes: MERR_LOCUS36055 (A0A6D2K9K0), MERR_LOCUS40873 (A0A6D2L0J7)
  (7,8-dihydropterin-6-yl)methyl diphosphate + 4-aminobenzoate = 7,8-dihydropteroate + diphosphate [RHEA:19949]
  6-hydroxymethyl-7,8-dihydropterin + ATP = (7,8-dihydropterin-6-yl)methyl diphosphate + AMP + H(+) [RHEA:11412]

Sub-pathway: 5,6,7,8-tetrahydrofolate from 7,8-dihydrofolate
Step 1 of 1: dihydrofolate reductase (EC 1.5.1.3); thymidylate synthase (EC 2.1.1.45). Genes: MERR_LOCUS7122 (A0A6D2HVV7), MERR_LOCUS22842 (A0A6D2J985)
  (6S)-5,6,7,8-tetrahydrofolate + NADP(+) = 7,8-dihydrofolate + NADPH + H(+) [RHEA:15009]
  dUMP + (6R)-5,10-methylene-5,6,7,8-tetrahydrofolate = 7,8-dihydrofolate + dTMP [RHEA:12104]

Not placed at a step:
Other members. Genes: MERR_LOCUS32031 (A0A6D2JV14), MERR_LOCUS32032 (A0A6D2K5K5), MERR_LOCUS40866 (A0A6D2K9L3)

Pathway: tetrahydrofolate biosynthesis (cofactor biosynthesis) in Microthlaspi erraticum.
